A KEGG organism pathway
Organism: Adlercreutzia hattorii (Prokaryotes > Bacteria > Actinomycetota > Adlercreutzia)
Derived from the reference map by orthology, which does not show that the pathway is active here.

[Genes]
* ADCFC_r00020: 23S ribosomal RNA [K01980]
* ADCFC_r00050: 23S ribosomal RNA [K01980]
* ADCFC_r00080: 23S ribosomal RNA [K01980]
* ADCFC_17550: hypothetical protein [K02945]
* ADCFC_10560: hypothetical protein [K02967]
* rpsC (ADCFC_08810): hypothetical protein [K02982]
* ADCFC_07840: hypothetical protein [K02986]
* rpsE (ADCFC_08920): fumarate hydratase [K02988]
* ADCFC_01400: nickel-responsive transcriptional regulator NikR [K02990]
* ADCFC_08480: acetamidase [K02992]
* ADCFC_08890: hypothetical protein [K02994]
* ADCFC_22200: teicoplanin resistance protein VanZ [K02996]
* ADCFC_08500: molybdate ABC transporter substrate-binding protein [K02946]
* rpsK (ADCFC_06620): 30S ribosomal protein S11 [K02948]
* rpsK (ADCFC_07830): ATPase AAA [K02948]
* ADCFC_08470: polynucleotide adenylyltransferase [K02950]
* rpsM (ADCFC_06610): 30S ribosomal protein S13 [K02952]
* rpsM (ADCFC_07820): DNA-binding response regulator [K02952]
* ADCFC_08880: hypothetical protein [K02954]
* rpsO (ADCFC_12680): enoyl-CoA hydratase [K02956]
* fhuC (ADCFC_11110): iron(3+)-hydroxamate import ATP-binding protein FhuC [K02959]
* rpsQ (ADCFC_08840): hypothetical protein [K02961]
* ADCFC_01420: hypothetical protein [K02963]
* glnQ_1 (ADCFC_08790): ABC transporter ATP-binding protein [K02965]
* uvrC (ADCFC_12520): UvrABC system protein C [K02968]
* rplA (ADCFC_09240): hypothetical protein [K02863]
* ADCFC_08780: membrane protein [K02886]
* ADCFC_08510: hypothetical protein [K02906]
* rplD (ADCFC_08520): hypothetical protein [K02926]
* rplE (ADCFC_08870): hypothetical protein [K02931]
* topA (ADCFC_08900): DNA topoisomerase I [K02933]
* ADCFC_01430: hypothetical protein [K02939]
* rplJ (ADCFC_20510): hypothetical protein [K02864]
* hisF (ADCFC_09230): imidazole glycerol phosphate synthase subunit HisF [K02867]
* rplL (ADCFC_20500): hypothetical protein [K02935]
* ADCFC_22210: cytokinin riboside 5'-monophosphate phosphoribohydrolase [K02871]
* ADCFC_08850: hypothetical protein [K02874]
* ADCFC_08940: hypothetical protein [K02876]
* glnP (ADCFC_08820): glutamine ABC transporter permease [K02878]
* dmsB_2 (ADCFC_07860): dimethylsulfoxide reductase, chain B [K02879]
* ADCFC_08910: fumarate hydratase [K02881]
* ADCFC_14330: hypothetical protein [K02884]
* rplT (ADCFC_14650): hypothetical protein [K02887]
* deoD (ADCFC_10760): purine nucleoside phosphorylase [K02888]
* rplV (ADCFC_08800): hypothetical protein [K02890]
* rplW (ADCFC_07320): 50S ribosomal protein L23 [K02892]
* modC (ADCFC_08530): ABC transporter [K02892]
* ADCFC_08860: hypothetical protein [K02895]
* rpmA (ADCFC_10770): gamma carbonic anhydrase family protein [K02899]
* ADCFC_15010: hypothetical protein [K02902]
* ADCFC_08830: hypothetical protein [K02904]
* rpmD (ADCFC_08930): malate dehydrogenase [K02907]
* clpX (ADCFC_10650): ATP-dependent Clp protease ATP-binding subunit ClpX [K02909]
* rpmF (ADCFC_14930): alpha/beta hydrolase [K02911]
* hisB (ADCFC_09200): imidazoleglycerol-phosphate dehydratase [K02913]
* rpmH (ADCFC_01220): hypothetical protein [K02914]
* rpmI (ADCFC_13450): 50S ribosomal protein L35 [K02916]

Name of this pathway: Ribosome - Adlercreutzia hattorii
KEGG pathway ahat03010
Class: Genetic Information Processing > Translation
